One subsystem of AGORA2 Barnesiella viscericola DSM 18177, a genome-scale metabolic model of Barnesiella viscericola DSM 18177, version 2.01: 19 reactions and 12 genes.

- 7,8-dihydroneopterin 3-triphosphate(4-) + 3 H2O -> Dihydroneopterin + 2 H+ + 3 phosphate in the cytosol. alkaline phosphatase (Dihydroneopterin) (EC 3.1.3.1), encoded by BARVI_RS08975 or BARVI_RS08395.
- Dihydroneopterin -> 2-Amino-4-hydroxy-6-hydroxymethyl-7,8-dihydropteridine + glycolaldehyde in the cytosol. dihydroneopterin aldolase (EC 4.1.2.25), encoded by folB [BARVI_RS09005].
- 2-Amino-4-hydroxy-6-hydroxymethyl-7,8-dihydropteridine + 4-Aminobenzoate -> Dihydropteroate + H2O in the cytosol. dihydropteroate synthase (EC 2.5.1.15), encoded by folP [BARVI_RS05230].
- ATP + Dihydropteroate + L-glutamate -> ADP + 7,8-Dihydrofolate + H+ + phosphate in the cytosol. dihydrofolate synthase (EC 6.3.2.12), encoded by BARVI_RS00560 and BARVI_RS00560.
- 7,8-Dihydrofolate + NADP+ <-> Folate + NADPH in the cytosol. dihydrofolate reductase (EC 1.5.1.3), encoded by BARVI_RS08300.
- 7,8-Dihydrofolate + H+ + NADPH <-> NADP+ + 5,6,7,8-Tetrahydrofolate in the cytosol. Dihydrofolate Reductase (EC 1.5.1.3), encoded by BARVI_RS08300.
- ATP + L-glutamate + 5,6,7,8-Tetrahydrofolate -> ADP + H+ + phosphate + Tetrahydrofolyl-[Glu](2) in the cytosol. TetrahydrofolateL-glutamate gamma-ligase (ADP-forming) (EC 6.3.2.17), encoded by BARVI_RS00560 and BARVI_RS00560.
- 2-Amino-4-hydroxy-6-hydroxymethyl-7,8-dihydropteridine + ATP -> 2-Amino-4-hydroxy-6-hydroxymethyl-7,8-dihydropteridine diphosphate + AMP + H+ in the cytosol. 2-amino-4-hydroxy-6-hydroxymethyldihydropteridine diphosphokinase (EC 2.7.6.3), encoded by folK [BARVI_RS07680] or folK [BARVI_RS11280].
- 2-Amino-4-hydroxy-6-hydroxymethyl-7,8-dihydropteridine diphosphate + 4-Aminobenzoate -> Dihydropteroate + Diphosphate in the cytosol. dihydropteroate synthase (EC 2.5.1.15), encoded by folP [BARVI_RS05230].
- meso-2,6-Diaminoheptanedioate + H2O + NADP+ <-> H+ + L-2-Amino-6-oxopimelate + NADPH + Ammonium in the cytosol. Meso-diaminopimelate D-dehydrogenase (EC 1.4.1.16), encoded by BARVI_RS02890.
- 5-formyltetrahydrofolate(2-) + ATP -> ADP + 5,10-Methenyltetrahydrofolate + phosphate in the cytosol. 5-Formethyltetrahydrofolate Cyclo-Ligase (EC 6.3.3.2), encoded by BARVI_RS02125.
- H2O + 5,10-Methenyltetrahydrofolate <-> 10-Formyltetrahydrofolate + H+ in the cytosol. Methenyltetrahydrofolate Cyclohydrolase (EC 3.5.4.9), encoded by folD [BARVI_RS12330] and folD [BARVI_RS12330].
- 10-Formyltetrahydrofolate + ATP + 4 L-glutamate -> 10-formyltetrahydrofolate-[Glu](5) + ADP + 3 H2O + H+ + phosphate in the cytosol. Folylpolyglutamate Synthetase (10Fthf) (EC 6.3.2.17), encoded by BARVI_RS00560 and BARVI_RS00560.
- 5,10-Methylenetetrahydrofolate + NADP+ <-> 5,10-Methenyltetrahydrofolate + NADPH in the cytosol. Methylenetetrahydrofolate Dehydrogenase (NADP) (EC 1.5.1.5), encoded by folD [BARVI_RS12330] and folD [BARVI_RS12330].
- 5-Methyltetrahydrofolate + NADP+ <-> 2 H+ + 5,10-Methylenetetrahydrofolate + NADPH in the cytosol. methylenetetrahydrofolate reductase NADPH2 (EC 1.5.1.20), encoded by metF [BARVI_RS02645].
- GTP + H2O -> Formamidopyrimidine nucleoside triphosphate in the cytosol. GTP 7, 8-8, 9-Dihydrolase (EC 3.5.4.16), encoded by folE [BARVI_RS03220].
- Formamidopyrimidine nucleoside triphosphate + H2O -> 2,5-Diaminopyrimidine nucleoside triphosphate + Formate + H+ in the cytosol. Formamidopyrimidine Nucleoside Triphosphate 7, 8-8, 9-Dihydrolase (EC 3.5.4.16), encoded by folE [BARVI_RS03220].
- 2,5-Diaminopyrimidine nucleoside triphosphate -> 2,5-Diamino-6-(5-triphosphoryl-3,4-trihydroxy-2-oxopentyl)- amino-4-oxopyrimidine in the cytosol. GTP 7, 8-8, 9-Dihydrolase (EC 3.5.4.16), encoded by folE [BARVI_RS03220].
- 7,8-dihydroneopterin 3-triphosphate(4-) + H2O -> 2,5-Diamino-6-(5-triphosphoryl-3,4-trihydroxy-2-oxopentyl)- amino-4-oxopyrimidine in the cytosol. 2-Amino-4-Hydroxy-6- (Erythro-1, 2, 3-Trihydroxypropyl) Dihydropteridine Triphosphate 7, 8-8, 9-Dihydrolase (EC 3.5.4.16), encoded by folE [BARVI_RS03220].

Subsystem: Folate metabolism